MapMan bin: Multi-process regulation > ppGpp (hyperphosphorylated guanylate) signalling
Species: Panicum hallii
Database: MapMan bin assignment (PLAZA 5.0)
Identifier: 27.13
Parent bin: Multi-process regulation
Child terms with annotated genes: Multi-process regulation > ppGpp (hyperphosphorylated guanylate) signalling > ppGpp synthetase (CRSH) (1); Multi-process regulation > ppGpp (hyperphosphorylated guanylate) signalling > bifunctional ppGpp synthetase and hydrolase (RSH) (3); Multi-process regulation > ppGpp (hyperphosphorylated guanylate) signalling > ppGpp hydrolase (RSH1) (1)

Multi-process regulation > ppGpp (hyperphosphorylated guanylate) signalling > ppGpp synthetase (CRSH) (1):
Pahal.3G130200

Multi-process regulation > ppGpp (hyperphosphorylated guanylate) signalling > bifunctional ppGpp synthetase and hydrolase (RSH) (3):
Pahal.2G444500 Pahal.2G281100 Pahal.6G228300

Multi-process regulation > ppGpp (hyperphosphorylated guanylate) signalling > ppGpp hydrolase (RSH1) (1):
- Pahal.9G472700
